Sec pathway in Mycolicibacillus koreensis JCM 19956

Genome GCF_010731835.1 (Actinomycetota); 7 of 9 orthologous groups present.

- SecA, Preprotein translocase subunit SecA (COG0653): G6N11_RS04090 (WP_069390964.1, 773 aa), G6N11_RS10100 (WP_085302538.1, 939 aa)
- SecE, Preprotein translocase subunit SecE (COG0690): G6N11_RS11665 (WP_085301956.1, 166 aa)
- SecG, Protein translocase subunit SecG (COG1314): G6N11_RS05220 (WP_069391973.1, 77 aa)
- SecY, Preprotein translocase subunit SecY (COG0201): G6N11_RS11290 (WP_069392750.1, 444 aa)
- Srp, Signal recognition particle GTPase Srp/Ffh (COG0541): G6N11_RS08645 (WP_085304163.1, 524 aa)
- FtsY, Signal recognition particle GTPase FtsY (COG0552): G6N11_RS08655 (WP_085304165.1, 421 aa)
- YidC, Membrane protein insertase Oxa1/YidC/SpoIIIJ (COG0706): G6N11_RS15610 (WP_085304202.1, 361 aa)
Not found in this genome: SecB (COG1952), Oxa1 (COG1422)
